sphingolipid biosynthesis (plants)

Organism: Anacardium occidentale
Source: CashewCyc enzyme list, placed on PMN pathways by enzyme name (computationally predicted pathway/genome database)

Identifier: PWY-5129
Synonyms: ceramide biosynthesis (plants)
Pathway class: Sphingolipid Biosynthesis
Evidence in the reference record: computational

Summary (from the reference record of this pathway):
General Background Sphingolipids are ubiquitous components of eukaryotic cells. They are composed of a long-chain base (amino alcohol), an amide linked fatty acyl chain, and a polar head. The predominant long-chain bases in plants are C18 amino alcohols, with sphinganine, 4-hydroxysphinganine, and 4-hydroxy-8-sphingenine being the prevalent long-chain bases. Whilst, the prevalent long-chain bases of many mammalian sphingolipids, sphingosine (4-sphingenine), is found only in trace amounts in plants. The predominant fatty acyl chains in plants are alpha-hydroxy fatty acids, with saturated C22 to C26 hydroxy fatty acyl chains, especially 2-hydroxylignoceric acid, are the most common ones. Ceramide (without a polar head group), glucosylceramide, and derivatives of inositolphosphorylceramide are the predominant plant sphingolipids. Sphingomyelin, which has phosphocholine as the polar head group and is the major phosphosphingolipid in animals, has not been detected in plants. On the other hand, yeast contains exclusively inositolphosphorylceramides. Species- and tissue-specific diversity of the long-chain base and fatty acyl chain exists in plant glucosylceramides. In general, seed glucosylceramides are enriched with dihydroxy long-chain bases and C16 to C20 saturated hydroxy fatty acids. In contrast, leaves are enriched with trihydroxy long-chain bases and very long-chain (C20 to C26) saturated and monoenoic hydroxy fatty acids. Monoenoic hydroxyl fatty acids are predominantly found in glucosylceramides from cold hardy crops and Arabidopsis. It is estimated that sphingolipids account for up to 10% of total lipids in plants. Glucosylceramide is the major sphingolipid. It is a significant lipid component of the plant cell plasma and tonoplast. While our knowledge of sphingolipid functions are mainly learned from studies in mammals and yeast, plant sphingolipids are thought to serve as membrane structural components and signal molecules. About This Pathway Two mechanisms were shown for ceramide formation via condensation of a fatty acyl group with the amino group of a long chain base. One utilizes acyl-CoAs and is catalyzed by sphinganine N-acyltransferase, the other uses free fatty acids by ceramide synthase. The sphinganine N-acyltransferase route is most likely the major route in plants. The relative activity of sphinganine N-acyltransferase using acyl-CoA of varying chain length from 16 to 24 carbons parallel the distribution of fatty acyl chains in glucosylceramides from different plant sources. It suggests that sphinganine N-acyltransferase plays a key role in determining the respective acyl chain composition of naturally occurring plant glucosylceramides. Although hydroxylation of the long chain base can occur with free sphinganine, hydroxylation and desaturation of long chain bases, as well as alpha-hydroxylation of fatty acyl chains, occur primarily after the formation of ceramides.

Steps:
1. H+ + L-serine + palmitoyl-CoA => CO2 + 3-dehydrosphinganine + coenzyme A (EC 2.3.1.50; SERINE-C-PALMITOYLTRANSFERASE-RXN)
   enzyme: serine palmitoyltransferase, encoded by Anaoc.0014s0753, Anaoc.0017s0636, Anaoc.0901s0003, Anaoc.0078s0003, Anaoc.0006s0542, Anaoc.0001s1349
2. 3-dehydrosphinganine + NADPH + H+ => sphinganine + NADP+ (EC 1.1.1.102; 3-DEHYDROSPHINGANINE-REDUCTASE-RXN)
   enzyme: 3-ketodihydrosphingosine reductase, encoded by Anaoc.0008s0493, Anaoc.0008s0498
   enzyme: 3-dehydrosphinganine reductase, encoded by Anaoc.0001s0869
3. sphinganine + an acyl-CoA => a dihydroceramide + coenzyme A + H+ (EC 2.3.1.24; RXN-7792)
   no enzyme is linked to this step in the database
4. a dihydroceramide + a sterol 3-glucoside => a β-D-glucosyl-N-acylsphinganine + a sterol (EC 2.4.1; RXN-7801)
   no enzyme is linked to this step in the database
5. UDP-α-D-glucose + a dihydroceramide => a β-D-glucosyl-N-acylsphinganine + UDP + H+ (EC 2.4.1.80; RXN-7793)
   enzyme: Ceramide glucosyltransferase, encoded by Anaoc.0591s0025, Anaoc.0019s0503, Anaoc.0013s0669, Anaoc.0013s0671
   follows step 3
6. a β-D-glucosyl-N-acylsphinganine + dioxygen + 2 ferrocytochrome b5 + 2 H+ => a β-D-glucosyl-N-acylsphingosine + 2 ferricytochrome b5 + 2 H2O (EC 1.14.19.17; RXN-11341)
   no enzyme is linked to this step in the database
   follows step 4
7. a dihydroceramide + dioxygen + 2 ferrocytochrome b5 + 2 H+ => a (C18)-phytoceramide + H2O + 2 ferricytochrome b5 (EC 1.14.18.5; RXN-14250)
   enzyme: sphingolipid 4-monooxygenase, encoded by Anaoc.0970s0005, Anaoc.0009s1172, Anaoc.1406s0002, Anaoc.0012s0164, Anaoc.0002s0332, Anaoc.0003s1802, Anaoc.0784s0001
   follows step 3
8. a (C18)-phytoceramide + dioxygen + 2 ferrocytochrome b5 + 2 H+ => an (8E)-4-hydroxysphing-8-enine ceramide + 2 ferricytochrome b5 + 2 H2O (EC 1.14.19.29; RXN-7798)
   enzyme: ceramide II desaturase, encoded by Anaoc.0019s0287, Anaoc.0013s0460
9. a dihydroceramide + ATP => a dihydroceramide 1-phosphate + ADP + H+ (EC 2.7.1.138; RXN-7799)
   enzyme: Ceramide kinase, encoded by Anaoc.0003s2155, Anaoc.0018s0419
   follows step 3
10. a dihydroceramide + dioxygen + 2 ferrocytochrome b5 + 2 H+ => a (2'R)-2'-hydroxydihydroceramide + 2 ferricytochrome b5 + H2O (EC 1.14.18.7; RXN-7796)
   no enzyme is linked to this step in the database
   follows step 3
11. a 1-phosphatidyl-1D-myo-inositol + a dihydroceramide => an inositol phosphodihydroceramide + a 1,2-diacyl-sn-glycerol (EC 2.7.1; RXN-7795)
   enzyme: inositolphosphorylceramide synthase, encoded by Anaoc.0020s0101, Anaoc.0001s0075, Anaoc.0005s0986
   follows step 3
12. sphinganine + ATP => H+ + sphinganine 1-phosphate + ADP (EC 2.7.1.91; SPHINGANINE-KINASE-RXN)
   enzyme: sphinganine kinase, encoded by Anaoc.0007s1114, Anaoc.0840s0001, Anaoc.0016s0510, Anaoc.0016s0509
   follows step 2
13. sphinganine + dioxygen + 2 ferrocytochrome b5 + 2 H+ => phytosphingosine + H2O + 2 ferricytochrome b5 (EC 1.14.18.5; RXN3O-1380)
   no enzyme is linked to this step in the database
   follows step 2

Genes (31): Anaoc.0014s0753, Anaoc.0017s0636, Anaoc.0901s0003, Anaoc.0078s0003, Anaoc.0006s0542, Anaoc.0001s1349, Anaoc.0008s0493, Anaoc.0008s0498, Anaoc.0001s0869, Anaoc.0591s0025, Anaoc.0019s0503, Anaoc.0013s0669, Anaoc.0013s0671, Anaoc.0970s0005, Anaoc.0009s1172, Anaoc.1406s0002, Anaoc.0012s0164, Anaoc.0002s0332, Anaoc.0003s1802, Anaoc.0784s0001, Anaoc.0019s0287, Anaoc.0013s0460, Anaoc.0003s2155, Anaoc.0018s0419, Anaoc.0020s0101, Anaoc.0001s0075, Anaoc.0005s0986, Anaoc.0007s1114, Anaoc.0840s0001, Anaoc.0016s0510, Anaoc.0016s0509
